External stimuli response > temperature > heat response > transcriptional regulator (HsfA1)
Lotus japonicus, MapMan bin assignment (MapMan store resource 543)

Identifier: 26.4.2.1
Parent bin: External stimuli response > temperature > heat response

Genes assigned to this bin (2):
- lotjagi2g1v0335200
- lotjagi3g1v0542200
